Fructose and mannose metabolism - Borrelia garinii subsp. bavariensis
KEGG pathway bga00051
Organism: Borrelia garinii subsp. bavariensis (Prokaryotes > Bacteria > Spirochaetota > Borreliella)
The steps and any description are KEGG's general ones. This genome's genes are matched to them by orthology.
Class: Metabolism > Carbohydrate metabolism

[GDP-Man biosynthesis, Fru-6P => GDP-Man (module M01000, partly present)]
1) D-Fructose 6-phosphate <=> D-Mannose 6-phosphate. D-Mannose 6-phosphate <=> D-Fructose 6-phosphate (R00772, EC 5.3.1.8). Catalysed by mannose-6-phosphate isomerase: manA (BG0409).
2) D-Mannose 6-phosphate <=> D-Mannose 1-phosphate (R01818, EC 5.4.2.8). Catalysed by phosphomannomutase: cpsG (BG0860).
3) D-Mannose 1-phosphate => GDP-mannose. Reaction R00885. No gene is listed for this step.

[Further reactions]
  D-Fructose 6-phosphate => D-Fructose 1,6-bisphosphate. ATP + D-Fructose 6-phosphate <=> ADP + D-Fructose 1,6-bisphosphate (R00756, EC 2.7.1.11). Catalysed by 6-phosphofructokinase 1: pfk (BG0749).
  D-Fructose 6-phosphate <=> D-Fructose 1,6-bisphosphate. Diphosphate + D-Fructose 6-phosphate <=> Orthophosphate + D-Fructose 1,6-bisphosphate (R00764, EC 2.7.1.90). Catalysed by diphosphate-dependent phosphofructokinase: pfpB (BG0020).
  D-Fructose 1,6-bisphosphate <=> D-Glyceraldehyde 3-phosphate. D-Fructose 1,6-bisphosphate <=> Glycerone phosphate + D-Glyceraldehyde 3-phosphate (R01068, EC 4.1.2.13). Catalysed by fructose-bisphosphate aldolase, class II: fba (BG0453).
  D-Glyceraldehyde 3-phosphate <=> Glycerone phosphate (R01015, EC 5.3.1.1). Catalysed by triosephosphate isomerase (TIM): BG0054.
  D-Fructose 1-phosphate <=> Glycerone phosphate + D-Glyceraldehyde (R02568, EC 4.1.2.13). Catalysed by fructose-bisphosphate aldolase, class II: fba.
  D-Fructose 1-phosphate => D-Fructose 1,6-bisphosphate. ATP + D-Fructose 1-phosphate <=> ADP + D-Fructose 1,6-bisphosphate (R13203, EC 2.7.1.56). Catalysed by 1-phosphofructokinase: fruK (BG0651).
  D-Fructose => D-Fructose 1-phosphate. Protein N(pi)-phospho-L-histidine + D-Fructose <=> Protein histidine + D-Fructose 1-phosphate (R03232, EC 2.7.1.202). Catalysed by fructose PTS system EIIA component: fruA-1 (BG0410), fruA-2 (BG0650).
